Canavanine biosynthesis

Organism: Malus domestica
Source: Plant Reactome R-MDO-1119444; GO: amino acid biosynthetic process (GO:0008652)

Inferred computationally, by protein orthology, from the curated rice pathway; names of forms and residue numbers follow that pathway's proteins.

Part of: Amino acid biosynthesis

Steps in order:

1. L-canaline+carbamoyl-phosphate->O-ureidohomoserine+phosphate
L-canaline + CAP => O-ureidohomoserine + Pi
Compartment: cytosol
Catalyst: LOC103425297, ornithine carbamoyltransferase activity (EC 2.1.3.3)
Where:
  CAP = carbamoyl phosphate(2-)
Leads to: step 2

2. O-ureidohomoserine+L-aspartate+ATP->canavaninosuccinate+AMP+diphosphate
O-ureidohomoserine + L-Asp + ATP => canavaninosuccinate + AMP + PPi
Compartment: cytosol
Catalyst: Homologues of argininosuccinate synthase (LOC_OS12G13320.1), argininosuccinate synthase activity (EC 6.3.4.5)
Where:
  L-Asp = L-aspartate(1-)
  Homologues of argininosuccinate synthase (LOC_OS12G13320.1) = any of LOC103431134, LOC103408759, MD06G0117000

Participating genes (4): LOC103408759, LOC103425297, LOC103431134, MD06G0117000